Organism: Momordica charantia. Proteins placed by automatic annotation (unreviewed entries).

Sub-pathway: IMP from AMP
Step 1 of 1: AMP deaminase (EC 3.5.4.6). Genes: LOC111019491 (A0A6J1DCK3)
  AMP + H2O + H(+) = IMP + NH4(+) [RHEA:14777]

Sub-pathway: IMP from hypoxanthine
Step 1 of 1: hypoxanthine phosphoribosyltransferase (EC 2.4.2.8). Genes: LOC111006034 (A0A6J1BZ71)
  IMP + diphosphate = hypoxanthine + 5-phospho-alpha-D-ribose 1-diphosphate [RHEA:17973]

Pathway: IMP biosynthesis via salvage pathway (purine metabolism) in Momordica charantia.
